Organism: Moorena producens 3L. Proteins placed by automatic annotation (unreviewed entries).

Member: UDP-N-acetylglucosamine diphosphorylase (EC 2.7.7.23); glucosamine-1-phosphate N-acetyltransferase (EC 2.3.1.157). Genes: glmU (LYNGBM3L_30100, F4XPD9)
  N-acetyl-alpha-D-glucosamine 1-phosphate + UTP + H(+) = UDP-N-acetyl-alpha-D-glucosamine + diphosphate [RHEA:13509]
  alpha-D-glucosamine 1-phosphate + acetyl-CoA = N-acetyl-alpha-D-glucosamine 1-phosphate + CoA + H(+) [RHEA:13725]
Member: UDP-3-O-(3-hydroxymyristoyl)glucosamine N-acyltransferase (EC 2.3.1.191). Genes: lpxD (LYNGBM3L_34240, F4XPJ6)
  a UDP-3-O-[(3R)-3-hydroxyacyl]-alpha-D-glucosamine + a (3R)-hydroxyacyl-[ACP] = a UDP-2-N,3-O-bis[(3R)-3-hydroxyacyl]-alpha-D-glucosamine + holo-[ACP] + H(+) [RHEA:53836]

Pathway: LPS lipid A biosynthesis (bacterial outer membrane biogenesis) in Moorena producens 3L.
